# Vancomycin resistance - Chryseobacterium nepalense
KEGG pathway cnp01502
Organism: Chryseobacterium nepalense (Prokaryotes > Bacteria > Bacteroidota > Chryseobacterium)
Genes are placed on KEGG's reference pathway by orthology. The organism may not use every step.
Class: Human Diseases > Drug resistance: antimicrobial

Vancomycin (VCM) is a glycopeptide antibiotic agent that inhibits the synthesis of peptidolgycan in the production of bacterial cell walls. It is active in most Gram-positive bacteria and acts by binding to the D-Ala-D-Ala C-terminus of pentapeptide, thus blocking the addition of subunits to the peptidoglycan backbone. The resistance to VCM was first described among enterococci in the late 1980s in Europe. Subsequently, vancomycin-resistant enteococci (VRE) have been observed in many countries. The genes encoding resistance are carried on plasmids that can tranfer themselves from cell to cell and on tranponsons that can jump from plamids to the chromosome. Up to now, at least six resistance operon types are characterized, namely VanA, VanB, VanC, VanD, VanE and VanG. The VanA and VanB operons are detected on plasmids or in the chromosome, whereas the rest are found in the chromosome. In addition, Streptomyces, which is non-pathogenic, non-glycopeptide-producing actinomycete, also shows high-level resistance to VCM. In Streptomyces, novel genes (vanK and vanJ) are characterized with no counterparts found in the resistance clusters of pathogenic bacteria. The expression of vancomycin resistance pathway is induced by the VanS-VanR two component system, and D-Ala-D-Lac or D-Ala-D-Ser dipsipeptides are formed in place of D-Ala-D-Ala dipeptide. Thus, VCM cannot bind to pentadepsipeptide[D-Lac] or pentadepsipeptide[D-Ser]. The D-Ala-D-Lac variation shows high levels of resistance to VCM, especially in VanA type, wheras the D-Ala-D-Ser variation shows low levels of resistance. The modified pepidoglycan can interact with cross-linking enzymes (PBPs), thus cell wall is successfully formed.

## Genes
  M0D58_14320: D-alanine--D-alanine ligase [K01921; EC 6.3.2.4]
  M0D58_11155: bifunctional UDP-N-acetylmuramoyl-tripeptide:D-alanyl-D-alanine ligase/alanine racemase [K01798; EC 5.1.1.1, 6.3.2.10]
  murF (M0D58_06055): UDP-N-acetylmuramoyl-tripeptide--D-alanyl-D-alanine ligase [K01929; EC 6.3.2.10]
  mraY (M0D58_11665): phospho-N-acetylmuramoyl-pentapeptide-transferase [K01000; EC 2.7.8.13]
  murG (M0D58_11650): undecaprenyldiphospho-muramoylpentapeptide beta-N-acetylglucosaminyltransferase [K02563; EC 2.4.1.227]
